# Inositol phosphate metabolism - Hymenobacter busanensis
KEGG pathway hbn00562
Organism: Hymenobacter busanensis (Prokaryotes > Bacteria > Bacteroidota > Hymenobacter)
The steps and any description are KEGG's general ones. This genome's genes are matched to them by orthology.
Only part of this genome's gene assignments is listed here.
Class: Metabolism > Carbohydrate metabolism

Reactions
  1D-myo-Inositol 3-phosphate => myo-Inositol. 1D-myo-Inositol 3-phosphate + H2O <=> myo-Inositol + Orthophosphate (R01187, EC 3.1.3.25). Catalysed by myo-inositol-1(or 4)-monophosphatase: GUY19_13540.
  Inositol 1-phosphate => myo-Inositol. Inositol 1-phosphate + H2O <=> myo-Inositol + Orthophosphate (R01185, EC 3.1.3.25). Catalysed by myo-inositol-1(or 4)-monophosphatase: GUY19_13540.
  3-Oxopropanoate => Acetyl-CoA. 3-Oxopropanoate + CoA + NAD+ <=> Acetyl-CoA + CO2 + NADH + H+ (R00705, EC 1.2.1.18, 1.2.1.27). Catalysed by malonate-semialdehyde dehydrogenase (acetylating) / methylmalonate-semialdehyde dehydrogenase: mmsA (GUY19_06755).
  3-Oxopropanoate => Acetyl-CoA. 3-Oxopropanoate + CoA + NADP+ <=> Acetyl-CoA + CO2 + NADPH + H+ (R00706, EC 1.2.1.18). Catalysed by malonate-semialdehyde dehydrogenase (acetylating) / methylmalonate-semialdehyde dehydrogenase: mmsA.
  Glycerone phosphate => D-Glyceraldehyde 3-phosphate. D-Glyceraldehyde 3-phosphate <=> Glycerone phosphate (R01015, EC 5.3.1.1). Catalysed by triosephosphate isomerase (TIM): GUY19_16250.
  myo-Inositol 4-phosphate => myo-Inositol. myo-Inositol 4-phosphate + H2O <=> myo-Inositol + Orthophosphate (R01186, EC 3.1.3.25). Catalysed by myo-inositol-1(or 4)-monophosphatase: GUY19_13540.
